# MYB108 targets

Organism: Arabidopsis thaliana
Source: PlantRegMap

Targets with a motif in open or footprinted chromatin (312):
MYB77 AT5G08780 AT2G24545 AT1G72960 AT5G64830 PAO5 BASS2 AT3G27270 AT1G35220 AT3G10030 AT5G42450 AT1G36280 ADCL AT1G33780 AT1G34418 HIS1-3 AT2G40095 NAC074 AT3G10680 AT1G64580 AT5G48530 AT5G18760 AT1G16570 AT5G17650 PDS3
LOH1 AT2G30120 AT2G35380 RR12 ACX6 AT1G24600 AT3G09980 AT3G61280 CLPP6 AT5G21070 AT5G51840 PGP1 AT5G52580 AT1G19170 AT3G16010 AT5G41490 AT3G51915 TSO2 AT2G35390 NFD2 AT4G38940 AT2G39500 Mfl1 AT3G50210 AT1G32190
AT4G34265 AT5G35200 CYP83A1 AT2G14460 AT1G29240 IMPL2 MRH2 CIPK23 TH1 AT1G75400 AT5G56350 AT3G26630 AT1G19290 AT3G49790 PTAC3 PEPR2 AT5G40810 AT5G17670 AT1G62680 AT1G19550 AT5G60142 AT4G36960 AT4G22240 AT4G13860 AT4G02200
AT4G10030 AT5G15220 AIP2 AT2G46550 AT5G47890 AT5G17660 AT1G04340 JAZ1 MIR160c AT5G18770 POD1 AT4G38932 AT3G19810 AT4G27290 HSFA7A OGG1 AT1G28281 AT5G65290 RPA2 IPT9 AT3G50860 ABA2 AT1G72530 AT1G50730 IMS1
AT3G09450 AT2G36670 AT2G34350 APC4 emb1273 AT1G28815 AT5G64650 PAL2 AT1G23450 SAC3A AT3G28958 CBL1 QUA3 PANK2 AT4G26240 AT3G29000 AT1G27750 AT5G57860 AT2G46060 RWP1 AT3G45230 RSY3 AT1G42440 AT5G08075 HON4
AT1G32928 ENO1 AT1G54920 GLX2-4 S1P AT4G04370 SDP6 HCEF1 HSK HB27 ERF1-1 AT3G28420 SKIP3 AT4G13330 AT3G11591 AT1G17960 AT4G36420 SOS5 AT1G50270 MYB57 VPS54 AT2G18210 AT3G14830 AT1G56700 AT2G39490
AT3G05640 AT1G61353 ATR2 AT5G51730 AT1G14230 SYP132 ATCS AT1G66360 ATCES1 AT4G11380 AT5G25265 AT3G28620 AT2G18940 AT1G76550 AT4G20300 DRP5A AT5G41590 NAC041 AT2G31140 AT3G07910 AT1G04350 AT5G56850 AT5G42203 RHF1A AT4G38810
MFP1 AT1G76230 LEA7 SWI3C AT2G47640 CYP81D5 MIR161 AT3G10880 AT2G40085 AT3G11320 AT5G63190 AT3G46110 AT1G64680 AT3G62850 AT4G39040 AT5G19670 SIS AT5G54531 APY1 AT5G01881 AT1G77122 emb2191 AT1G53550 SYTD XTH33
ATE2F2 AT2G39280 AT1G74640 HAG2 RRTF1 PGSIP5 AT3G51710 AT5G35930 PUP8 AT1G52620 AT3G53370 CAC3 AT2G38905 AT5G51510 PD1 VSP1 DIN4 AT3G28956 TBL38 AT2G14870 AT1G45110 AT1G80540 MSL6 AT5G08770 AT3G13062
CYP705A15 UCH1 AT3G46150 AT2G38025 HBP5 AT1G70160 AT4G28840 AT2G46780 AT2G19385 TPR2 AT3G09620 ESP AT5G13950 AT2G32160 AT2G35410 AT1G50570 NAP7 LAP1 AT2G28570 AT1G72820 AT2G14860 AT4G03030 AT1G63110 TED7 MK
MYB6 VFB2 MOL1 LPA66 AT5G06165 NTMC2T5.1 AT3G61320 AT5G27970 AT4G01335 DEG15 MAB1 AT1G48460 AT1G78890 AT5G27440 AT1G14225 EMB2024 AT5G60150 AT3G53890 AT2G16930 AT3G23750 AT1G29460 AT2G05220 AT4G22380 AT2G01330 AT2G41150
AT2G16870 REV7 AT1G80230 AT3G14220 AT2G15860 AT5G65760 AT1G68660 AT1G20540 smB AT5G38320 AT4G21520 PGN AT5G50000 AT1G02074 AT1G51540 AT3G01380 SEP1 ATG2 UMAMIT1 AT2G18630 AT5G41690 AT2G41170 AT5G35100 APY2 AT1G25370
AT2G05812 AT1G64700 FRL1 SYP42 AT1G29680 AT5G43210 AT4G31930 RKF1 AT1G29465 MPK11 LWD2 Toc90

Transcription factor gene: AT3G06490
